Galactose metabolism - Phocaeicola salanitronis
KEGG pathway bsa00052
Organism: Phocaeicola salanitronis (Prokaryotes > Bacteria > Bacteroidota > Phocaeicola)
Projected from a reference pathway through KEGG orthologs, so not all of it need apply to this organism.
Class: Metabolism > Carbohydrate metabolism

UDP-Galf biosynthesis, UDP-Glc => UDP-Galf (module M01004, complete in this genome)
1) UDP-glucose <=> UDP-alpha-D-galactose (R00291, EC 5.1.3.2). Catalysed by UDP-glucose 4-epimerase: Bacsa_2810.
2) UDP-alpha-D-galactose <=> UDP-alpha-D-galactofuranose (R00505, EC 5.4.99.9). Catalysed by UDP-galactopyranose mutase: Bacsa_1195, Bacsa_2640.

Galactose degradation, Leloir pathway, galactose => alpha-D-glucose-1P (module M00632, partly present)
1) D-Galactose <=> alpha-D-Galactose (R10619, EC 5.1.3.3). Catalysed by aldose 1-epimerase: Bacsa_0721, Bacsa_0918, Bacsa_3632.
2) alpha-D-Galactose => alpha-D-Galactose 1-phosphate. ATP + alpha-D-Galactose <=> ADP + alpha-D-Galactose 1-phosphate (R01092, EC 2.7.1.6). Catalysed by galactokinase: Bacsa_0920.
3) alpha-D-Galactose 1-phosphate + UDP-glucose <=> UDP-alpha-D-galactose + D-Glucose 1-phosphate. Reaction R00955. No gene is listed for this step.
4) UDP-alpha-D-galactose <=> UDP-glucose. Reaction R00291 (Bacsa_2810), as in step 1 of module M01004.

Further reactions
* D-Tagatose 6-phosphate <=> D-Tagatose 1,6-bisphosphate. D-Tagatose 6-phosphate + ATP <=> D-Tagatose 1,6-bisphosphate + ADP (R03236, EC 2.7.1.11). Catalysed by 6-phosphofructokinase 1: Bacsa_3294, Bacsa_3339; ATP-dependent phosphofructokinase / diphosphate-dependent phosphofructokinase: Bacsa_2361.
* D-Tagatose 6-phosphate <=> D-Tagatose 1,6-bisphosphate. CTP + D-Tagatose 6-phosphate <=> CDP + D-Tagatose 1,6-bisphosphate (R03237, EC 2.7.1.11). Catalysed by 6-phosphofructokinase 1: Bacsa_3294, Bacsa_3339.
* D-Tagatose 6-phosphate <=> D-Tagatose 1,6-bisphosphate. UTP + D-Tagatose 6-phosphate <=> UDP + D-Tagatose 1,6-bisphosphate (R03238, EC 2.7.1.11). Catalysed by 6-phosphofructokinase 1: Bacsa_3294, Bacsa_3339.
* D-Tagatose 6-phosphate <=> D-Tagatose 1,6-bisphosphate. ITP + D-Tagatose 6-phosphate <=> IDP + D-Tagatose 1,6-bisphosphate (R03239, EC 2.7.1.11). Catalysed by 6-phosphofructokinase 1: Bacsa_3294, Bacsa_3339.
* Galactitol => Galactitol 1-phosphate. Galactitol + Protein N(pi)-phospho-L-histidine <=> Galactitol 1-phosphate + Protein histidine (R05570, EC 2.7.1.200). Catalysed by galactitol PTS system EIIC component: Bacsa_2602.
* D-Galactose <=> D-Tagatose (R13545, EC 5.3.1.4). Catalysed by L-arabinose isomerase: Bacsa_0718.
* Lactose => alpha-D-Glucose + D-Galactose. Lactose + H2O <=> alpha-D-Glucose + D-Galactose (R01678, EC 3.2.1.23). Catalysed by beta-galactosidase: Bacsa_0158, Bacsa_0882, Bacsa_1509, Bacsa_1984, Bacsa_2277, Bacsa_2605, Bacsa_2779, Bacsa_3538.
* alpha-D-Glucose <=> alpha-D-Glucose 6-phosphate. ATP + alpha-D-Glucose <=> ADP + alpha-D-Glucose 6-phosphate (R01786, EC 2.7.1.2). Catalysed by glucokinase: Bacsa_3062.
* Galactan => D-Galactose. Galactan + H2O <=> D-Galactose + Galactan (R01105, EC 3.2.1.23). Catalysed by beta-galactosidase: Bacsa_0158, Bacsa_0882, Bacsa_1509, Bacsa_1984, Bacsa_2277, Bacsa_2605, Bacsa_2779, Bacsa_3538; beta-galactosidase: Bacsa_0125, Bacsa_3003, Bacsa_3309.
* alpha-D-Galactosyl-(1->3)-1D-myo-inositol <=> D-Galactose + myo-Inositol. alpha-D-Galactosyl-(1->3)-1D-myo-inositol + H2O <=> myo-Inositol + D-Galactose (R01194, EC 3.2.1.22). Catalysed by alpha-galactosidase: Bacsa_1703, Bacsa_2837.
* Raffinose => Sucrose. Raffinose + H2O <=> D-Galactose + Sucrose (R01103, EC 3.2.1.22). Catalysed by alpha-galactosidase: Bacsa_1703, Bacsa_2837.
* Sucrose => D-Glucose + D-Fructose. Sucrose + H2O <=> D-Fructose + D-Glucose (R00801, EC 3.2.1.20). Catalysed by alpha-glucosidase: Bacsa_0975, Bacsa_1590.
* Melibiose => D-Galactose + D-Glucose. Melibiose + H2O <=> D-Galactose + D-Glucose (R01101, EC 3.2.1.22). Catalysed by alpha-galactosidase: Bacsa_1703, Bacsa_2837.
* Stachyose => D-Galactose + Raffinose. Stachyose + H2O <=> Raffinose + D-Galactose (R03634, EC 3.2.1.22). Catalysed by alpha-galactosidase: Bacsa_1703, Bacsa_2837.
* D-Gal alpha 1->6D-Gal alpha 1->6D-Glucose => Melibiose + D-Galactose. D-Gal alpha 1->6D-Gal alpha 1->6D-Glucose + H2O <=> D-Galactose + Melibiose (R05549, EC 3.2.1.22). Catalysed by alpha-galactosidase: Bacsa_1703, Bacsa_2837.
* D-Glucose 1-phosphate <=> alpha-D-Glucose 6-phosphate (R00959, EC 5.4.2.2). Catalysed by phosphoglucomutase: Bacsa_0861.
* 3-beta-D-Galactosyl-sn-glycerol <=> Glycerol + D-Galactose. 3-beta-D-Galactosyl-sn-glycerol + H2O <=> D-Galactose + Glycerol (R01104, EC 3.2.1.22). Catalysed by alpha-galactosidase: Bacsa_1703, Bacsa_2837.
* Epimelibiose <=> D-Mannose + D-Galactose. Epimelibiose + H2O <=> D-Mannose + D-Galactose (R01329, EC 3.2.1.22). Catalysed by alpha-galactosidase: Bacsa_1703, Bacsa_2837.
* Melibiitol <=> D-Sorbitol + D-Galactose. Melibiitol + H2O <=> D-Sorbitol + D-Galactose (R02926, EC 3.2.1.22). Catalysed by alpha-galactosidase: Bacsa_1703, Bacsa_2837.

Compounds on the reference map, across all species
UDP-glucose; D-Glucose; UDP-alpha-D-galactose; D-Fructose 6-phosphate; Sucrose; D-Fructose; D-Glucose 1-phosphate; Glycerone phosphate; Glycerol; D-Glyceraldehyde 3-phosphate; D-Galactose; myo-Inositol; D-Mannose; Lactose; alpha-D-Glucose; alpha-D-Galactose 1-phosphate; Raffinose; D-Glyceraldehyde; alpha-D-Glucose 6-phosphate; D-Sorbitol; D-Tagatose; D-Galactonate; alpha-D-Galactose; D-Tagatose 6-phosphate; D-Galactose 6-phosphate; N-Acetyl-D-galactosamine; 2-Dehydro-3-deoxy-D-galactonate; alpha-D-Galactosyl-(1->3)-1D-myo-inositol; 2-Dehydro-3-deoxy-6-phospho-D-galactonate; Stachyose; Galactitol; D-Galactosamine; D-Galactono-1,5-lactone; D-Galactono-1,4-lactone; UDP-alpha-D-galactofuranose; D-Tagatose 1,6-bisphosphate; Lactose 6'-phosphate; Melibiitol; Epimelibiose; 3-beta-D-Galactosyl-sn-glycerol; Melibiose; D-Gal alpha 1->6D-Gal alpha 1->6D-Glucose; Galactan; Galactitol 1-phosphate; N-Acetyl-D-galactosamine 6-phosphate; D-Galactosamine 6-phosphate

Modules complete in this genome
* UDP-Galf biosynthesis, UDP-Glc => UDP-Galf (M01004)

Related pathways
* Glycolysis / Gluconeogenesis; Pentose phosphate pathway; Pentose and glucuronate interconversions; Fructose and mannose metabolism; Amino sugar and nucleotide sugar metabolism
